Organism: Paremcibacter congregatus ZYLT, genome GCF_006385135.1 (Alphaproteobacteria); 6 of 8 orthologous groups of one pathway present.

- CysN, Sulfate adenylyltransferase large subunit (COG2895; EC 2.7.7.4): FIV45_RS00455 (WP_099473906.1, 634 aa)
- CysC, Adenylylsulfate kinase (COG0529; EC 2.7.1.25): FIV45_RS00455 (WP_099473906.1, 634 aa)
- CysH, Phosphoadenylyl sulfate (PAPS) reductase (COG0175; EC 1.8.4.8): FIV45_RS00460 (WP_204602259.1, 266 aa), FIV45_RS07885 (WP_099471823.1, 240 aa)
- CysI, Sulfite reductase beta subunit (hemoprotein) (COG0155; EC 1.8.1.2): FIV45_RS07705 (WP_099471787.1, 552 aa)
- CysE, Serine acetyltransferase (COG1045; EC 2.3.1.30): FIV45_RS08405 (WP_099474556.1, 250 aa)
- CysK, Cysteine synthase (COG0031; EC 2.5.1.47): FIV45_RS13125 (WP_099475285.1, 332 aa), FIV45_RS18310 (WP_099474073.1, 319 aa)
Not found in this genome: MET3 (COG2046), CysJ (COG0369)

Pathway or system: Cysteine biosynthesis.
